MapMan bin: Nutrient uptake > sulfur assimilation > sulfate assimilation > ATP sulfurylase (APS)
Species: Triticum dicoccoides
Database: MapMan bin assignment (PLAZA 5.0)
Identifier: 25.2.1.1
Parent bin: Nutrient uptake > sulfur assimilation > sulfate assimilation

Genes assigned to this bin (4):
TRIDC5BG059990, LOC119303098, TRIDC2BG004010, TRIDC2AG003400
